(R)-pantothenate biosynthesis in Desulfacinum infernum DSM 9756

Class: Cofactor biosynthesis. Proteins placed by automatic annotation (unreviewed entries).

Sub-pathway: (R)-pantoate from 3-methyl-2-oxobutanoate
Step 1 of 2: 3-methyl-2-oxobutanoate hydroxymethyltransferase (EC 2.1.2.11). Genes: panB (SAMN02745206_01505, A0A1M4ZN68)
  (6R)-5,10-methylene-5,6,7,8-tetrahydrofolate + 3-methyl-2-oxobutanoate + H2O = 2-dehydropantoate + (6S)-5,6,7,8-tetrahydrofolate [RHEA:11824]
Step 2 of 2: 2-dehydropantoate 2-reductase (EC 1.1.1.169). Genes: SAMN02745206_01506 (A0A1M4ZM23), SAMN02745206_02718 (A0A1M5ERN7), SAMN02745206_02894 (A0A1M5FH13)
  (R)-pantoate + NADP(+) = 2-dehydropantoate + NADPH + H(+) [RHEA:16233]

Sub-pathway: beta-alanine from L-aspartate
Step 1 of 1: aspartate 1-decarboxylase (EC 4.1.1.11). Genes: panD (SAMN02745206_03408, A0A1M5HPZ3)
  L-aspartate + H(+) = beta-alanine + CO2 [RHEA:19497]

Sub-pathway: (R)-pantothenate from (R)-pantoate and beta-alanine
Step 1 of 1: pantoate--beta-alanine ligase (AMP-forming) (EC 6.3.2.1). Genes: panC (SAMN02745206_03409, A0A1M5HQ14)
  (R)-pantoate + beta-alanine + ATP = (R)-pantothenate + AMP + diphosphate + H(+) [RHEA:10912]
